Organism: Anopheles melas. Proteins placed by automatic annotation (unreviewed entries).

Member: 2-methoxy-6-polyprenyl-1,4-benzoquinol methylase (EC 2.1.1.201). Genes: coq5 (A0A182TWH0)
  a 2-methoxy-6-(all-trans-polyprenyl)benzene-1,4-diol + S-adenosyl-L-methionine = a 5-methoxy-2-methyl-3-(all-trans-polyprenyl)benzene-1,4-diol + S-adenosyl-L-homocysteine + H(+) [RHEA:28286]
Member: 3-demethylubiquinol 3-O-methyltransferase (EC 2.1.1.64); polyprenyldihydroxybenzoate methyltransferase (EC 2.1.1.114). Genes: coq3 (A0A182TTG3)
  a 3-demethylubiquinol + S-adenosyl-L-methionine = a ubiquinol + S-adenosyl-L-homocysteine + H(+) [RHEA:44380]
  a 3-demethylubiquinone + S-adenosyl-L-methionine = a ubiquinone + S-adenosyl-L-homocysteine [RHEA:81215]
  a 3,4-dihydroxy-5-(all-trans-polyprenyl)benzoate + S-adenosyl-L-methionine = a 4-hydroxy-3-methoxy-5-(all-trans-polyprenyl)benzoate + S-adenosyl-L-homocysteine + H(+) [RHEA:44452]
Member: 4-hydroxybenzoate polyprenyltransferase (EC 2.5.1.39). Genes: coq2 (A0A182TGA4)
  an all-trans-polyprenyl diphosphate + 4-hydroxybenzoate = a 4-hydroxy-3-(all-trans-polyprenyl)benzoate + diphosphate [RHEA:44504]
  all-trans-decaprenyl diphosphate + 4-hydroxybenzoate = 4-hydroxy-3-(all-trans-decaprenyl)benzoate + diphosphate [RHEA:44564]
  all-trans-nonaprenyl diphosphate + 4-hydroxybenzoate = 4-hydroxy-3-(all-trans-nonaprenyl)benzoate + diphosphate [RHEA:17709]
Member: 3-demethoxyubiquinol 3-hydroxylase (EC 1.14.99.60). Genes: coq7 (A0A182TFB8)
  a 5-methoxy-2-methyl-3-(all-trans-polyprenyl)benzene-1,4-diol + AH2 + O2 = a 3-demethylubiquinol + A + H2O [RHEA:50908]
Member: 4-hydroxy-3-methoxy-5-polyprenylbenzoate decarboxylase (EC 4.1.1.130). Genes: AMEC016736 (A0A182UA77)
  a 4-hydroxy-3-methoxy-5-(all-trans-polyprenyl)benzoate + H(+) = a 2-methoxy-6-(all-trans-polyprenyl)phenol + CO2 [RHEA:81179]
Other members. Genes: AMEC023255 (A0A1Y9IMH5)

Pathway: ubiquinone biosynthesis (cofactor biosynthesis) in Anopheles melas.
